Folate transport and metabolism - Bacillus pacificus
KEGG pathway bpac04981
Organism: Bacillus pacificus (Prokaryotes > Bacteria > Bacilli > Bacillus)
The steps and any description are KEGG's general ones. This genome's genes are matched to them by orthology.
Only part of this genome's gene assignments is listed here.
Class: Organismal Systems > Digestive system

[Genes]
- dfrA (LMD38_15560): dihydrofolate reductase [K00287; EC 1.5.1.3]
- metH (LMD38_05710): methionine synthase [K00548; EC 2.1.1.13]
- thyA (LMD38_15565): thymidylate synthase [K00560; EC 2.1.1.45]
- glyA (LMD38_00250): serine hydroxymethyltransferase [K00600; EC 2.1.2.1]
- LMD38_05655: 5-formyltetrahydrofolate cyclo-ligase [K01934; EC 6.3.3.2]
